Organism: Wigglesworthia glossinidia endosymbiont of Glossina morsitans morsitans (Yale colony). Proteins placed by automatic annotation (unreviewed entries).

Sub-pathway: acetyl-CoA from acetate
Step 1 of 2: acetate kinase (EC 2.7.2.1). Genes: ackA (WIGMOR_0602, H6Q5D3)
  acetate + ATP = acetyl phosphate + ADP [RHEA:11352]
Step 2 of 2: phosphate acetyltransferase (EC 2.3.1.8). Genes: pta (WIGMOR_0603, H6Q5D4)
  acetyl-CoA + phosphate = acetyl phosphate + CoA [RHEA:19521]

Pathway: acetyl-CoA biosynthesis (metabolic intermediate biosynthesis) in Wigglesworthia glossinidia endosymbiont of Glossina morsitans morsitans (Yale colony).
